Cysteine and methionine metabolism - Arcobacter porcinus
KEGG pathway apoc00270
Organism: Arcobacter porcinus (Prokaryotes > Bacteria > Campylobacterota > Arcobacter)
Projected from a reference pathway through KEGG orthologs, so not all of it need apply to this organism.
Class: Metabolism > Amino acid metabolism

Cysteine and methionine are sulfur-containing amino acids. Cysteine is synthesized from serine through different pathways in different organism groups. In bacteria and plants, cysteine is converted from serine (via acetylserine) by transfer of hydrogen sulfide. In animals, methionine-derived homocysteine is used as sulfur source and its condensation product with serine (cystathionine) is converted to cysteine. Cysteine is metabolized to pyruvate in multiple routes. Methionine is an essential amino acid, which animals cannot synthesize. In bacteria and plants, methionine is synthesized from aspartate. S-Adenosylmethionine (SAM), synthesized from methionine and ATP, is a methyl group donor in many important transfer reactions including DNA methylation for regulation of gene expression. SAM may also be used to regenerate methionine in the methionine salvage pathway.

Methionine biosynthesis, aspartate => homoserine => methionine (module M00017, complete in this genome):
1. L-Aspartate => 4-Phospho-L-aspartate. ATP + L-Aspartate <=> ADP + 4-Phospho-L-aspartate (R00480, EC 2.7.2.4). Catalysed by aspartate kinase: lysC (APORC_1023).
2. 4-Phospho-L-aspartate => L-Aspartate 4-semialdehyde. L-Aspartate 4-semialdehyde + Orthophosphate + NADP+ <=> 4-Phospho-L-aspartate + NADPH + H+ (R02291, EC 1.2.1.11). Catalysed by aspartate-semialdehyde dehydrogenase: asd (APORC_1503).
3. L-Aspartate 4-semialdehyde <=> L-Homoserine. L-Homoserine + NAD+ <=> L-Aspartate 4-semialdehyde + NADH + H+ (R01773, EC 1.1.1.3). Catalysed by homoserine dehydrogenase: hom (APORC_0053). Alternatively: L-Homoserine + NADP+ <=> L-Aspartate 4-semialdehyde + NADPH + H+ (R01775, EC 1.1.1.3). Catalysed by homoserine dehydrogenase: hom.
4. L-Homoserine <=> O-Succinyl-L-homoserine. Succinyl-CoA + L-Homoserine <=> CoA + O-Succinyl-L-homoserine (R01777, EC 2.3.1.46). Catalysed by homoserine O-acetyltransferase/O-succinyltransferase: metX (APORC_1325).
5. O-Succinyl-L-homoserine => L-Cystathionine. O-Succinyl-L-homoserine + L-Cysteine <=> L-Cystathionine + Succinate (R03260, EC 2.5.1.48). Catalysed by cystathionine gamma-synthase: APORC_0771.
6. From the product of step 3: L-Homoserine => O-Phospho-L-homoserine. ATP + L-Homoserine <=> ADP + O-Phospho-L-homoserine (R01771, EC 2.7.1.39). Catalysed by homoserine kinase: thrB (APORC_0282).
7. O-Phospho-L-homoserine => L-Cystathionine. Reaction R13363. No gene is listed for this step.
8. L-Cystathionine => L-Homocysteine. L-Cystathionine + H2O <=> L-Homocysteine + Ammonia + Pyruvate (R01286, EC 4.4.1.13). Catalysed by cysteine-S-conjugate beta-lyase: metC (APORC_0772); cysteine-S-conjugate beta-lyase: APORC_0634.
9. L-Homocysteine => L-Methionine. 5-Methyltetrahydrofolate + L-Homocysteine <=> Tetrahydrofolate + L-Methionine (R00946, EC 2.1.1.13). Catalysed by 5-methyltetrahydrofolate--homocysteine methyltransferase: metH (APORC_0137). Alternatively: 5-Methyltetrahydropteroyltri-L-glutamate + L-Homocysteine <=> Tetrahydropteroyltri-L-glutamate + L-Methionine (R04405, EC 2.1.1.14). Catalysed by 5-methyltetrahydropteroyltriglutamate--homocysteine methyltransferase: metE (APORC_0315).

Cysteine biosynthesis, serine => cysteine (module M00021, complete in this genome):
1. L-Serine <=> O-Acetyl-L-serine. L-Serine + Acetyl-CoA <=> O-Acetyl-L-serine + CoA (R00586, EC 2.3.1.30). Catalysed by serine O-acetyltransferase: cysE (APORC_0581).
2. O-Acetyl-L-serine + Hydrogen sulfide => L-Cysteine. O-Acetyl-L-serine + Hydrogen sulfide <=> L-Cysteine + Acetate (R00897, EC 2.5.1.47). Catalysed by cysteine synthase: cysK (APORC_2054).

Further reactions:
- L-Methionine => S-Adenosyl-L-methionine. Orthophosphate + Diphosphate + S-Adenosyl-L-methionine <=> ATP + L-Methionine + H2O (R00177, EC 2.5.1.6). Catalysed by S-adenosylmethionine synthetase: metK (APORC_0442).
- S-Adenosylmethioninamine => 5'-Methylthioadenosine. S-Adenosylmethioninamine + Putrescine <=> 5'-Methylthioadenosine + Spermidine (R01920, EC 2.5.1.16). Catalysed by spermidine synthase: speE (APORC_0151).
- 5'-Methylthioadenosine => 5-Methylthio-D-ribose. 5'-Methylthioadenosine + H2O <=> Adenine + 5-Methylthio-D-ribose (R01401, EC 3.2.2.9). Catalysed by adenosylhomocysteine/aminodeoxyfutalosine nucleosidase: pfs (APORC_1576).
- 5'-Methylthioadenosine => S-Methyl-5-thio-D-ribose 1-phosphate. 5'-Methylthioadenosine + Orthophosphate <=> Adenine + S-Methyl-5-thio-D-ribose 1-phosphate (R01402, EC 2.4.2.28). Catalysed by purine-nucleoside/S-methyl-5'-thioadenosine phosphorylase / adenosine deaminase: APORC_0966.
- S-Adenosyl-L-homocysteine => S-Ribosyl-L-homocysteine. S-Adenosyl-L-homocysteine + H2O <=> S-Ribosyl-L-homocysteine + Adenine (R00194, EC 3.2.2.9). Catalysed by adenosylhomocysteine/aminodeoxyfutalosine nucleosidase: pfs.
- S-Ribosyl-L-homocysteine => L-Homocysteine. S-Ribosyl-L-homocysteine <=> (S)-4,5-Dihydroxypentane-2,3-dione + L-Homocysteine (R01291, EC 4.4.1.21). Catalysed by S-ribosylhomocysteine lyase: luxS (APORC_0141).
- Methanethiol => L-Methionine. O-Acetyl-L-homoserine + Methanethiol <=> L-Methionine + Acetate (R00651, EC 2.5.1.49). Catalysed by O-acetylhomoserine (thiol)-lyase: metY (APORC_2052).
- L-Homoserine => O-Acetyl-L-homoserine. Acetyl-CoA + L-Homoserine <=> CoA + O-Acetyl-L-homoserine (R01776, EC 2.3.1.31). Catalysed by homoserine O-acetyltransferase/O-succinyltransferase: metX.
- O-Acetyl-L-homoserine => L-Homocysteine. O-Acetyl-L-homoserine + Hydrogen sulfide <=> L-Homocysteine + Acetate (R01287, EC 2.5.1.49). Catalysed by O-acetylhomoserine (thiol)-lyase: metY.
- O-Acetyl-L-homoserine => L-Homocysteine. O-Acetyl-L-homoserine + Thiosulfate + Thioredoxin + H+ <=> L-Homocysteine + Sulfite + Thioredoxin disulfide + Acetate (R02026). Catalysed by cystathionine gamma-synthase: APORC_0771; O-acetylhomoserine (thiol)-lyase: metY.
- O-Acetyl-L-homoserine => L-Cystathionine. O-Acetyl-L-homoserine + L-Cysteine <=> L-Cystathionine + Acetate (R03217, EC 2.5.1.48). Catalysed by cystathionine gamma-synthase: APORC_0771.
- O-Succinyl-L-homoserine => 2-Oxobutanoate. O-Succinyl-L-homoserine + H2O <=> 2-Oxobutanoate + Succinate + Ammonia (R00999, EC 2.5.1.48). Catalysed by cystathionine gamma-synthase: APORC_0771.
- 2-Oxobutanoate <=> (S)-2-Aminobutanoate. (S)-2-Aminobutanoate + 2-Oxoglutarate <=> 2-Oxobutanoate + L-Glutamate (R10991, EC 2.6.1.42). Catalysed by branched-chain amino acid aminotransferase: ilvE (APORC_0135).
- O-Succinyl-L-homoserine => L-Homocysteine. O-Succinyl-L-homoserine + Hydrogen sulfide <=> L-Homocysteine + Succinate (R01288, EC 2.5.1.48). Catalysed by cystathionine gamma-synthase: APORC_0771.
- L-Cysteine <=> Pyruvate. L-Cysteine + H2O <=> Hydrogen sulfide + Pyruvate + Ammonia (R00782, EC 4.4.1.13). Catalysed by cysteine-S-conjugate beta-lyase: metC; cysteine-S-conjugate beta-lyase: APORC_0634.
- 3-Sulfino-L-alanine => 3-Sulfinylpyruvate. 3-Sulfino-L-alanine + 2-Oxoglutarate <=> 3-Sulfinylpyruvate + L-Glutamate (R02619, EC 2.6.1.1). Catalysed by aspartate aminotransferase: aspB (APORC_1151).
- L-Cysteine <=> Mercaptopyruvate. L-Cysteine + 2-Oxoglutarate <=> Mercaptopyruvate + Glutamate (R00896, EC 2.6.1.1). Catalysed by aspartate aminotransferase: aspB.
- L-Cysteate <=> 3-Sulfopyruvate. L-Cysteate + 2-Oxoglutarate <=> 3-Sulfopyruvate + L-Glutamate (R02433, EC 2.6.1.1). Catalysed by aspartate aminotransferase: aspB.
- L-Cystine => Thiocysteine. L-Cystine + H2O <=> Pyruvate + Ammonia + Thiocysteine (R02408, EC 4.4.1.13). Catalysed by cysteine-S-conjugate beta-lyase: metC; cysteine-S-conjugate beta-lyase: APORC_0634.
- 3-Phosphonooxypyruvate <=> 3-Phospho-D-glycerate. 3-Phospho-D-glycerate + NAD+ <=> 3-Phosphonooxypyruvate + NADH + H+ (R01513, EC 1.1.1.95). Catalysed by D-3-phosphoglycerate dehydrogenase / 2-oxoglutarate reductase: serA (APORC_0291).
- O-Phospho-L-serine => L-Cysteine. O-Phospho-L-serine + Hydrogen sulfide <=> L-Cysteine + Orthophosphate (R07274, EC 2.5.1.47). Catalysed by cysteine synthase: cysK.
- (2R)-3-Sulfolactate <=> 3-Sulfopyruvate. (2R)-3-Sulfolactate + NAD+ <=> 3-Sulfopyruvate + NADH + H+ (R07136, EC 1.1.1.37). Catalysed by malate dehydrogenase: mdh (APORC_0866).

Compounds on the reference map, across all species:
S-Adenosyl-L-methionine; S-Adenosyl-L-homocysteine; Pyruvate; L-Alanine; L-Aspartate; Glutathione; Sulfate; L-Serine; L-Methionine; Sulfite; L-Cysteine; 2-Oxobutanoate; L-Homocysteine; 5'-Methylthioadenosine; 3-Phospho-D-glycerate; L-Homoserine; Hydrogen sulfide; Methanethiol; L-Aspartate 4-semialdehyde; L-Cystine; L-Cysteate; 3-Sulfino-L-alanine; D-Cysteine; Mercaptopyruvate; O-Acetyl-L-serine; O-Phospho-L-serine; O-Acetyl-L-homoserine; O-Phospho-L-homoserine; O-Succinyl-L-homoserine; S-Adenosylmethioninamine; 4-Methylthio-2-oxobutanoic acid; 1-Aminocyclopropane-1-carboxylate; L-Homocystine; Thiocysteine; Dehydroalanine; L-Cystathionine; (S)-2-Aminobutanoate; L-Methionine S-oxide; 4-Phospho-L-aspartate; 5-Methylthio-D-ribose; N-Formylmethionine; 3-Phosphonooxypyruvate; S-Inosyl-L-homocysteine; S-Ribosyl-L-homocysteine; S-Methyl-5-thio-D-ribose 1-phosphate; S-Methyl-5-thio-D-ribulose 1-phosphate; Nicotianamine; Aminoacyl-L-methionine; S-Glutathionyl-L-cysteine; 3-Sulfinylpyruvate; 3-Sulfopyruvate; 3-Mercaptolactate; S-Sulfo-L-cysteine; Ethylene; 3-(Methylthio)propanoate; Sulfur dioxide; 1-Deoxy-D-xylulose 5-phosphate; HSO3-; (S)-3-Sulfolactate; (2R)-3-Sulfolactate; 1,2-Dihydroxy-5-(methylthio)pent-1-en-3-one; 2,3-Diketo-5-methylthiopentyl-1-phosphate; 2-Hydroxy-3-keto-5-methylthiopentenyl-1-phosphate; N-Acyl-L-homoserine lactone; 5'-S-Methyl-5'-thioinosine; gamma-L-Glutamyl-L-2-aminobutyrate; Ophthalmate; S-Methyl-1-thio-D-xylulose 5-phosphate

Modules complete in this genome:
- Cysteine biosynthesis, serine => cysteine (M00021)
- Methionine biosynthesis, aspartate => homoserine => methionine (M00017)

Related pathways:
- Glycolysis / Gluconeogenesis; Alanine, aspartate and glutamate metabolism; Glycine, serine and threonine metabolism; Valine, leucine and isoleucine biosynthesis; Taurine and hypotaurine metabolism; Glutathione metabolism; Pyruvate metabolism; Propanoate metabolism; Pantothenate and CoA biosynthesis; Terpenoid backbone biosynthesis; Sulfur metabolism
